Organism: Micromonas commoda
Source: MapMan bin assignment (PLAZA 5.0)

Genes assigned to this bin (1):
- MCO11G840

MapMan bin: Protein homeostasis > ubiquitin-proteasome system > 26S proteasome > 19S regulatory particle > ATPase components > regulatory component RPT4
Identifier: 19.2.5.2.1.4
Parent bin: Protein homeostasis > ubiquitin-proteasome system > 26S proteasome > 19S regulatory particle > ATPase components
